(R)-mevalonate degradation in Flavobacterium indicum GPTSA100-9 = DSM 17447

Class: Metabolic intermediate metabolism. Proteins placed by automatic annotation (unreviewed entries).

Sub-pathway: (S)-3-hydroxy-3-methylglutaryl-CoA from (R)-mevalonate
Step 1 of 1: hydroxymethylglutaryl-CoA reductase (EC 1.1.1.88). Genes: mvaA (KQS_01500, H8XP26)
  (R)-mevalonate + 2 NAD(+) + CoA = (3S)-3-hydroxy-3-methylglutaryl-CoA + 2 NADH + 2 H(+) [RHEA:14833]
